MapMan bin: Clade-specific metabolism > Brassicaceae > glucosinolate biosynthesis > methylthioalkylmalate isomerase heterodimer > small subunit
Species: Zea mays
Database: MapMan bin assignment (MapMan store resource 537)
Identifier: 30.1.1.3.2
Parent bin: Clade-specific metabolism > Brassicaceae > glucosinolate biosynthesis > methylthioalkylmalate isomerase heterodimer

Genes assigned to this bin (1):
- LOC100286245 (3-isopropylmalate dehydratase small subunit 2)
